Organism: Mycobacterium arosiense ATCC BAA-1401 = DSM 45069. Proteins placed by automatic annotation (unreviewed entries).

Member: glycine hydroxymethyltransferase (EC 2.1.2.1). Genes: glyA (BST14_19110, A0A1W9ZBT3)
  (6R)-5,10-methylene-5,6,7,8-tetrahydrofolate + glycine + H2O = (6S)-5,6,7,8-tetrahydrofolate + L-serine [RHEA:15481]
Member: methylenetetrahydrofolate dehydrogenase (NADP(+)) (EC 1.5.1.5); methenyltetrahydrofolate cyclohydrolase (EC 3.5.4.9). Genes: folD (BST14_21205, A0A1W9Z9J5)
  (6R)-5,10-methylene-5,6,7,8-tetrahydrofolate + NADP(+) = (6R)-5,10-methenyltetrahydrofolate + NADPH [RHEA:22812]
  (6R)-5,10-methenyltetrahydrofolate + H2O = (6R)-10-formyltetrahydrofolate + H(+) [RHEA:23700]
Other members. Genes: BST14_03705 (A0A1W9ZPT9)

Pathway: tetrahydrofolate interconversion (one-carbon metabolism) in Mycobacterium arosiense ATCC BAA-1401 = DSM 45069.
